Cysteine Metabolism in Kosakonia cowanii 888 76
Subsystem of EMBL GEMs Kosakonia cowanii 888 76, a genome-scale metabolic model of Kosakonia cowanii 888 76. It holds 13 reactions and 29 genes.
The model file names no subsystems; reactions are grouped by the subsystem or pathway that their identifiers have in BiGG, VMH, KEGG or MetaCyc, so a group may be only a fragment of its pathway.

1. Alanyl aminopeptidase (cys-gly), EC 3.4.13.18
   Cys-Gly + H2O -> L-Cysteine + Glycine  (cytosol)
   Genes: pepA [WP_023480432_1] or WP_023481252.1 or WP_076768820.1 or WP_076769433.1 or WP_076769642.1

2. Cysteine Desulfhydrase, EC 4.4.1.8
   L-Cysteine + H2O -> Hydrogen sulfide + Ammonium + Pyruvate  (cytosol)
   Genes: WP_054803384.1

3. Cysteine synthase, EC 2.5.1.65
   O-Acetyl-L-serine + Hydrogen sulfide -> Acetate + L-Cysteine + H+  (cytosol)
   Genes: WP_054804590.1 or WP_076769482.1 or WP_076770243.1

4. Cysteine desulfurase
   L-Cysteine -> L-Alanine + Sulfur  (cytosol)
   Genes: WP_023481252.1

5. D-cysteine desulfhydrase, EC 4.4.1.15
   D-Cysteine + H2O -> Hydrogen sulfide + Ammonium + Pyruvate  (cytosol)
   Genes: fliZ [WP_042717714_1] or WP_076770079.1

6. Sulfate adenyltransferase, EC 2.7.7.4
   ATP + GTP + H2O + Sulfate -> Adenosine 5'-phosphosulfate + GDP + Phosphate + Diphosphate  (cytosol)
   Genes: WP_076768836.1 or (cysD [WP_023481127_1] and WP_054803747.1)

7. Adenylyl-sulfate kinase, EC 2.7.1.25
   Adenosine 5'-phosphosulfate + ATP -> ADP + H+ + 3'-Phosphoadenylyl sulfate  (cytosol)
   Genes: WP_076769138.1 or WP_076770132.1

8. Phosphoadenylyl-sulfate reductase (thioredoxin), EC 1.8.4.8
   3'-Phosphoadenylyl sulfate + Reduced thioredoxin -> 2 H+ + Adenosine 3',5'-bisphosphate + Sulfite + Oxidized thioredoxin  (cytosol)
   Genes: trxA [WP_023479590_1] or WP_076769428.1 or (trxA [WP_023479590_1] and WP_076769428.1) or (WP_054804439.1 and WP_076769428.1)

9. 3',5'-bisphosphate nucleotidase, EC 3.1.3.7
   H2O + Adenosine 3',5'-bisphosphate -> AMP + Phosphate  (cytosol)
   Genes: WP_054803079.1

10. Sulfite reductase  NADPH2, EC 1.8.1.2
   5 H+ + 3 NADPH + Sulfite -> 3 H2O + Hydrogen sulfide + 3 NADP+  (cytosol)
   Genes: WP_076769278.1 or (WP_054804670.1 and WP_076769427.1)

11. Phosphoadenylyl-sulfate reductase (glutaredoxin), EC 1.8.4.8
   Glutaredoxin (reduced) + 3'-Phosphoadenylyl sulfate -> Glutaredoxin (oxidized) + 2 H+ + Adenosine 3',5'-bisphosphate + Sulfite  (cytosol)
   Genes: ODS25_RS12030 [WP_023481856_1] or WP_054802704.1 or WP_076769428.1 or (ODS25_RS12030 [WP_023481856_1] and WP_076769428.1) or (grxB [WP_023481875_1] and WP_076769428.1) or (WP_054802704.1 and WP_076769428.1)

12. Serine O-acetyltransferase, EC 2.3.1.30
   Acetyl-CoA + L-Serine <-> O-Acetyl-L-serine + CoA  (cytosol)
   Genes: WP_076769327.1 or WP_083699356.1

13. O-acetyl-L-serine sulfhydrylase, EC 2.5.1.47
   O-Acetyl-L-serine + Thiosulfate -> Acetate + S-Sulfo-L-cysteine  (cytosol)
   Genes: WP_054803159.1 or WP_054804590.1